Phospholipid biosynthesis in Odoribacter splanchnicus DSM 20712

Genome GCF_000190535.1 (Bacteroidota); 5 of 8 orthologous groups present.

- PlsC, 1-acyl-sn-glycerol-3-phosphate acyltransferase (COG0204; EC 2.3.1.51): ODOSP_RS02150 (WP_013610772.1, 182 aa)
  a 1-acyl-sn-glycero-3-phosphate + an acyl-CoA = a 1,2-diacyl-sn-glycero-3-phosphate + CoA
- CdsA, CDP-diglyceride synthetase (COG0575; EC 2.7.7.41): ODOSP_RS02505 (WP_013610838.1, 271 aa)
  a 1,2-diacyl-sn-glycero-3-phosphate + CTP + H(+) = a CDP-1,2-diacyl-sn-glycerol + diphosphate
- Cls, Phosphatidylserine/phosphatidylglycerophosphate/cardiolipin synthase (COG1502; EC 2.7.8.8): ODOSP_RS16620 (WP_013613451.1, 484 aa)
  a CDP-1,2-diacyl-sn-glycerol + L-serine = a 1,2-diacyl-sn-glycero-3-phospho-L-serine + CMP + H(+)
- Psd, Phosphatidylserine decarboxylase (COG0688; EC 4.1.1.65): ODOSP_RS02500 (WP_013610837.1, 218 aa)
  a 1,2-diacyl-sn-glycero-3-phospho-L-serine + H(+) = a 1,2-diacyl-sn-glycero-3-phosphoethanolamine + CO2
- PgpB, Membrane-associated phospholipid phosphatase (COG0671; EC 3.1.3.27): ODOSP_RS04235 (WP_013611153.1, 237 aa)
  a 1,2-diacyl-sn-glycero-3-phospho-(1'-sn-glycero-3'-phosphate) + H2O = a 1,2-diacyl-sn-glycero-3-phospho-(1'-sn-glycerol) + phosphate
Not found in this genome: PlsB (COG2937), PgsA (COG0558), PgpA (COG1267)
